Pathway: Pentose phosphate pathway - Aneurinibacillus sp. XH2
KEGG pathway anx00030
Organism: Aneurinibacillus sp. XH2 (Prokaryotes > Bacteria > Bacilli > Aneurinibacillus)
Projected from a reference pathway through KEGG orthologs, so not all of it need apply to this organism.
Class: Metabolism > Carbohydrate metabolism

[Pentose phosphate pathway, non-oxidative phase, fructose-6P => ribose-5P (module M00007, complete in this genome)]
1. D-Fructose 6-phosphate + D-Glyceraldehyde 3-phosphate <=> D-Erythrose 4-phosphate + D-Xylulose 5-phosphate (R01067, EC 2.2.1.1). Catalysed by transketolase: ACH33_10430, ACH33_02110, ACH33_02115.
2. D-Erythrose 4-phosphate + D-Fructose 6-phosphate <=> Sedoheptulose 7-phosphate + D-Glyceraldehyde 3-phosphate. Sedoheptulose 7-phosphate + D-Glyceraldehyde 3-phosphate <=> D-Erythrose 4-phosphate + D-Fructose 6-phosphate (R08575, EC 2.2.1.2). Catalysed by transaldolase: ACH33_01335.
3. Sedoheptulose 7-phosphate + D-Glyceraldehyde 3-phosphate <=> D-Ribose 5-phosphate + D-Xylulose 5-phosphate (R01641, EC 2.2.1.1). Catalysed by transketolase: ACH33_10430, ACH33_02110, ACH33_02115.
4. D-Xylulose 5-phosphate <=> D-Ribulose 5-phosphate. D-Ribulose 5-phosphate <=> D-Xylulose 5-phosphate (R01529, EC 5.1.3.1). Catalysed by ribulose-phosphate 3-epimerase: ACH33_06970.
5. D-Ribulose 5-phosphate <=> D-Ribose 5-phosphate. D-Ribose 5-phosphate <=> D-Ribulose 5-phosphate (R01056, EC 5.3.1.6). Catalysed by ribose 5-phosphate isomerase B: ACH33_01435.

[Pentose phosphate pathway (Pentose phosphate cycle) (module M00004, partly present)]
1. beta-D-Glucose 6-phosphate => D-Glucono-1,5-lactone 6-phosphate. beta-D-Glucose 6-phosphate + NADP+ <=> D-Glucono-1,5-lactone 6-phosphate + NADPH + H+ (R02736, EC 1.1.1.363, 1.1.1.49). Catalysed by glucose-6-phosphate 1-dehydrogenase: ACH33_00095. Alternatively: beta-D-Glucose 6-phosphate + NAD+ <=> D-Glucono-1,5-lactone 6-phosphate + NADH + H+ (R10907, EC 1.1.1.363). Catalysed by glucose-6-phosphate 1-dehydrogenase: ACH33_00095.
2. D-Glucono-1,5-lactone 6-phosphate => 6-Phospho-D-gluconate. Reaction R02035. No gene is listed for this step.
3. 6-Phospho-D-gluconate => D-Ribulose 5-phosphate. 6-Phospho-D-gluconate + NADP+ <=> D-Ribulose 5-phosphate + CO2 + NADPH + H+ (R01528, EC 1.1.1.44). Catalysed by 6-phosphogluconate dehydrogenase: ACH33_09525. Alternatively: 6-Phospho-D-gluconate + NAD+ <=> D-Ribulose 5-phosphate + CO2 + NADH + H+ (R10221, EC 1.1.1.343). Catalysed by 6-phosphogluconate dehydrogenase: ACH33_09525.
4. D-Ribulose 5-phosphate <=> D-Xylulose 5-phosphate. Reaction R01529 (ACH33_06970), as in step 4 of module M00007.
5. From the product of step 3: D-Ribulose 5-phosphate <=> D-Ribose 5-phosphate. Reaction R01056 (ACH33_01435), as in step 5 of module M00007.
6. D-Ribose 5-phosphate + D-Xylulose 5-phosphate <=> Sedoheptulose 7-phosphate + D-Glyceraldehyde 3-phosphate. Reaction R01641 (ACH33_10430, ACH33_02110, ACH33_02115), as in step 3 of module M00007.
7. Sedoheptulose 7-phosphate + D-Glyceraldehyde 3-phosphate <=> D-Erythrose 4-phosphate + D-Fructose 6-phosphate. Reaction R08575 (ACH33_01335), as in step 2 of module M00007.
8. D-Erythrose 4-phosphate + D-Xylulose 5-phosphate <=> D-Fructose 6-phosphate + D-Glyceraldehyde 3-phosphate. Reaction R01067 (ACH33_10430, ACH33_02110, ACH33_02115), as in step 1 of module M00007.
9. D-Fructose 6-phosphate <=> alpha-D-Glucose 6-phosphate. alpha-D-Glucose 6-phosphate <=> D-Fructose 6-phosphate (R13199, EC 5.3.1.9). Catalysed by glucose-6-phosphate isomerase: ACH33_12550, ACH33_13310.
10. alpha-D-Glucose 6-phosphate <=> beta-D-Glucose 6-phosphate (R02739, EC 5.3.1.9). Catalysed by glucose-6-phosphate isomerase: ACH33_12550, ACH33_13310.

[Formaldehyde assimilation, ribulose monophosphate pathway (module M00345, partly present)]
1. D-Ribulose 5-phosphate + Formaldehyde <=> D-arabino-Hex-3-ulose 6-phosphate. Reaction R05338. No gene is listed for this step.
2. D-arabino-Hex-3-ulose 6-phosphate <=> D-Fructose 6-phosphate. Reaction R05339. No gene is listed for this step.
3. D-Fructose 6-phosphate => D-Fructose 1,6-bisphosphate. ATP + D-Fructose 6-phosphate <=> ADP + D-Fructose 1,6-bisphosphate (R00756, EC 2.7.1.11). Catalysed by 6-phosphofructokinase 1: ACH33_13315.
4. D-Fructose 1,6-bisphosphate <=> D-Glyceraldehyde 3-phosphate. D-Fructose 1,6-bisphosphate <=> Glycerone phosphate + D-Glyceraldehyde 3-phosphate (R01068, EC 4.1.2.13). Catalysed by fructose-bisphosphate aldolase, class II: ACH33_01330.

[Further reactions]
* D-Ribose 5-phosphate <=> 5-Phospho-alpha-D-ribose 1-diphosphate. ATP + D-Ribose 5-phosphate <=> AMP + 5-Phospho-alpha-D-ribose 1-diphosphate (R01049, EC 2.7.6.1). Catalysed by ribose-phosphate pyrophosphokinase: ACH33_18255.
* D-Fructose 1,6-bisphosphate => D-Fructose 6-phosphate. D-Fructose 1,6-bisphosphate + H2O <=> D-Fructose 6-phosphate + Orthophosphate (R00762, EC 3.1.3.11). Catalysed by fructose-1,6-bisphosphatase II: glpX (ACH33_01345).
* alpha-D-Glucose 6-phosphate <=> beta-D-Fructose 6-phosphate (R02740, EC 5.3.1.9). Catalysed by glucose-6-phosphate isomerase: ACH33_12550, ACH33_13310.
* D-Gluconic acid => 2-Keto-D-gluconic acid. D-Gluconic acid + FAD <=> 2-Keto-D-gluconic acid + FADH2 (R01741, EC 1.1.99.3). Catalysed by gluconate 2-dehydrogenase alpha chain: ACH33_17685; gluconate 2-dehydrogenase gamma chain: ACH33_17680.
* D-Ribose <=> D-Ribose 5-phosphate. ATP + D-Ribose <=> ADP + D-Ribose 5-phosphate (R01051, EC 2.7.1.15). Catalysed by ribokinase: ACH33_14535.
* alpha-D-Ribose 1-phosphate <=> D-Ribose 5-phosphate (R01057, EC 5.4.2.2, 5.4.2.7). Catalysed by phosphoglucomutase: ACH33_13305; phosphopentomutase: ACH33_12945; phosphomannomutase / phosphoglucomutase: ACH33_10745.
* 2-Deoxy-D-ribose 1-phosphate <=> 2-Deoxy-D-ribose 5-phosphate (R02749, EC 5.4.2.7). Catalysed by phosphopentomutase: ACH33_12945.
* 2-Deoxy-D-ribose 5-phosphate <=> D-Glyceraldehyde 3-phosphate. 2-Deoxy-D-ribose 5-phosphate <=> D-Glyceraldehyde 3-phosphate + Acetaldehyde (R01066, EC 4.1.2.4). Catalysed by deoxyribose-phosphate aldolase: ACH33_05360.
* Deoxyribose <=> 2-Deoxy-D-ribose 5-phosphate. 2-Deoxy-D-ribose 5-phosphate + ADP <=> Deoxyribose + ATP (R02750, EC 2.7.1.15). Catalysed by ribokinase: ACH33_14535.

[Modules complete in this genome]
* PRPP biosynthesis, ribose-5P => PRPP (M00005)
* Pentose phosphate pathway, non-oxidative phase, fructose-6P => ribose-5P (M00007)
